Butanoate metabolism in unclassified Clostridiales 1 (metagenomic species pangenome msp_1166)
Subsystem of Gut microbiome atlas model msp_1166, a genome-scale metabolic model of unclassified Clostridiales 1 (metagenomic species pangenome msp_1166). It holds 5 reactions.
The model file names no subsystems; reactions are grouped by the subsystem or pathway that their identifiers have in BiGG, VMH, KEGG or MetaCyc, so a group may be only a fragment of its pathway.

1. 4-Hydroxybutanoate:NAD+ oxidoreductase (rxn01201), EC 1.1.1.61
   NADH + H+ + 4-Oxobutanoate => NAD + 4-Hydroxybutanoate  (cytosol)

2. acetyl-CoA: 4-hydroxybutanoate CoA transferase (rxn03641), EC 2.8.3.-
   Acetyl-CoA + 4-Hydroxybutanoate <=> Acetate + 4-Hydroxybutyryl-CoA  (cytosol)

3. 4-hydroxybutyryl-CoA dehydratase (rxn03642), EC 4.2.1.120
   4-Hydroxybutyryl-CoA <=> H2O + 3-Butenoyl-CoA  (cytosol)

4. Vinylacetyl-CoA delta3-delta2-isomerase (rxn02171), EC 5.3.3.3
   3-Butenoyl-CoA <=> Crotonyl-CoA  (cytosol)

5. (S,S)-Butane-2,3-diol:NAD+ oxidoreductase (rxn01686), EC 1.1.1.76
   NADH + H+ + ACTN => NAD + (S,S)-2,3-Butanediol  (cytosol)